# External stimuli response > damage > elicitor peptide precursor (proPEP)

Organism: Oryza sativa ssp. japonica
Source: MapMan bin assignment (PLAZA 5.0)

Genes assigned to this bin (3):
- LOC4327201 (endoribonuclease YBEY, chloroplastic)
- LOC4331949 (zinc finger protein GAI-ASSOCIATED FACTOR 1)
- LOC4337586 (E3 ubiquitin-protein ligase RDUF2)

Identifier: 26.8.1
Parent bin: External stimuli response > damage
